Biotin metabolism - Stutzerimonas kunmingensis
KEGG pathway pkg00780
Organism: Stutzerimonas kunmingensis (Prokaryotes > Bacteria > other Gammaproteobacteria > Stutzerimonas)
Derived from the reference map by orthology, which does not show that the pathway is active here.
Class: Metabolism > Metabolism of cofactors and vitamins

Pimeloyl-ACP biosynthesis, BioC-BioH pathway, malonyl-ACP => pimeloyl-ACP (module M00572, complete in this genome)
Step 1: Malonyl-[acyl-carrier protein] => Malonyl-[acp] methyl ester. S-Adenosyl-L-methionine + Malonyl-[acyl-carrier protein] <=> S-Adenosyl-L-homocysteine + Malonyl-[acp] methyl ester (R09543, EC 2.1.1.197). Catalysed by malonyl-CoA O-methyltransferase: bioC (LW136_02115).
Step 2: Malonyl-[acp] methyl ester => 3-Ketoglutaryl-[acp] methyl ester. Malonyl-[acp] methyl ester + Malonyl-[acyl-carrier protein] <=> 3-Ketoglutaryl-[acp] methyl ester + CO2 + Acyl-carrier protein (R10115, EC 2.3.1.179, 2.3.1.41). Catalysed by 3-oxoacyl-[acyl-carrier-protein] synthase I: fabB (LW136_10635), LW136_19380; 3-oxoacyl-[acyl-carrier-protein] synthase II: fabF (LW136_14725), LW136_19395.
Step 3: 3-Ketoglutaryl-[acp] methyl ester => 3-Hydroxyglutaryl-[acp] methyl ester. 3-Ketoglutaryl-[acp] methyl ester + NADPH + H+ <=> 3-Hydroxyglutaryl-[acp] methyl ester + NADP+ (R10116, EC 1.1.1.100). Catalysed by 3-oxoacyl-[acyl-carrier protein] reductase: LW136_05485, fabG (LW136_14735), fabG (LW136_19390).
Step 4: 3-Hydroxyglutaryl-[acp] methyl ester => Enoylglutaryl-[acp] methyl ester. 3-Hydroxyglutaryl-[acp] methyl ester <=> Enoylglutaryl-[acp] methyl ester + H2O (R10117, EC 4.2.1.59). Catalysed by 3-hydroxyacyl-[acyl-carrier-protein] dehydratase: fabZ (LW136_08655).
Step 5: Enoylglutaryl-[acp] methyl ester => Glutaryl-[acp] methyl ester. Enoylglutaryl-[acp] methyl ester + NADPH + H+ <=> Glutaryl-[acp] methyl ester + NADP+ (R10118, EC 1.3.1.10). Catalysed by enoyl-[acyl-carrier protein] reductase I: fabI (LW136_12650).
Step 6: Glutaryl-[acp] methyl ester => 3-Ketopimeloyl-[acp] methyl ester. Glutaryl-[acp] methyl ester + Malonyl-[acyl-carrier protein] <=> 3-Ketopimeloyl-[acp] methyl ester + CO2 + Acyl-carrier protein (R10119, EC 2.3.1.179, 2.3.1.41). Catalysed by 3-oxoacyl-[acyl-carrier-protein] synthase I: fabB, LW136_19380; 3-oxoacyl-[acyl-carrier-protein] synthase II: fabF, LW136_19395.
Step 7: 3-Ketopimeloyl-[acp] methyl ester => 3-Hydroxypimeloyl-[acp] methyl ester. 3-Ketopimeloyl-[acp] methyl ester + NADPH + H+ <=> 3-Hydroxypimeloyl-[acp] methyl ester + NADP+ (R10120, EC 1.1.1.100). Catalysed by 3-oxoacyl-[acyl-carrier protein] reductase: LW136_05485, fabG.
Step 8: 3-Hydroxypimeloyl-[acp] methyl ester => Enoylpimeloyl-[acp] methyl ester. 3-Hydroxypimeloyl-[acp] methyl ester <=> Enoylpimeloyl-[acp] methyl ester + H2O (R10121, EC 4.2.1.59). Catalysed by 3-hydroxyacyl-[acyl-carrier-protein] dehydratase: fabZ.
Step 9: Enoylpimeloyl-[acp] methyl ester => Pimeloyl-[acyl-carrier protein] methyl ester. Enoylpimeloyl-[acp] methyl ester + NADPH + H+ <=> Pimeloyl-[acyl-carrier protein] methyl ester + NADP+ (R10122, EC 1.3.1.10). Catalysed by enoyl-[acyl-carrier protein] reductase I: fabI.
Step 10: Pimeloyl-[acyl-carrier protein] methyl ester => Pimeloyl-[acyl-carrier protein]. Pimeloyl-[acyl-carrier protein] methyl ester + H2O <=> Pimeloyl-[acyl-carrier protein] + Methanol (R09725, EC 3.1.1.85). Catalysed by pimeloyl-[acyl-carrier protein] methyl ester esterase: LW136_02110.

Biotin biosynthesis, pimeloyl-ACP/CoA => biotin (module M00123, complete in this genome)
Step 1: Pimeloyl-[acyl-carrier protein] => 8-Amino-7-oxononanoate. Pimeloyl-[acyl-carrier protein] + L-Alanine <=> 8-Amino-7-oxononanoate + Acyl-carrier protein + CO2 (R10124, EC 2.3.1.47). Catalysed by 8-amino-7-oxononanoate synthase: bioF (LW136_02105).
Step 2: New starting compound: Pimeloyl-CoA => 8-Amino-7-oxononanoate. Pimeloyl-CoA + L-Alanine <=> 8-Amino-7-oxononanoate + CoA + CO2 (R03210, EC 2.3.1.47). Catalysed by 8-amino-7-oxononanoate synthase: bioF.
Step 3: 8-Amino-7-oxononanoate => 7,8-Diaminononanoate. S-Adenosyl-L-methionine + 8-Amino-7-oxononanoate <=> S-Adenosyl-4-methylthio-2-oxobutanoate + 7,8-Diaminononanoate (R03231, EC 2.6.1.62). Catalysed by adenosylmethionine---8-amino-7-oxononanoate aminotransferase: LW136_01565.
Step 4: 7,8-Diaminononanoate => Dethiobiotin. ATP + 7,8-Diaminononanoate + CO2 <=> ADP + Orthophosphate + Dethiobiotin (R03182, EC 6.3.3.3). Catalysed by dethiobiotin synthetase: bioD (LW136_02120).
Step 5: Dethiobiotin => Biotin. Dethiobiotin + Sulfur donor + 2 S-Adenosyl-L-methionine + 2 e- + 2 H+ <=> Biotin + 2 L-Methionine + 2 5'-Deoxyadenosine (R01078, EC 2.8.1.6). Catalysed by biotin synthase: bioB (LW136_02100).

Further reactions
  8-Amino-7-(carboxyamino)nonanoate => Dethiobiotin. 8-Amino-7-(carboxyamino)nonanoate + ATP <=> Dethiobiotin + ADP + Orthophosphate (R12934, EC 6.3.3.3). Catalysed by dethiobiotin synthetase: bioD.
  Biotin => Biotinyl-5'-AMP. ATP + Biotin <=> Diphosphate + Biotinyl-5'-AMP (R01074, EC 6.3.4.15). Catalysed by BirA family transcriptional regulator, biotin operon repressor / biotin---[acetyl-CoA-carboxylase] ligase: birA (LW136_18890).
  Biotinyl-5'-AMP => Holo-[carboxylase]. Biotinyl-5'-AMP + Apo-[carboxylase] <=> AMP + Holo-[carboxylase] (R05145, EC 6.3.4.15). Catalysed by BirA family transcriptional regulator, biotin operon repressor / biotin---[acetyl-CoA-carboxylase] ligase: birA.

Other genes on the map
  LW136_14795: aminotransferase class I/II-fold pyridoxal phosphate-dependent enzyme [K00654; EC 2.3.1.50]

Modules complete in this genome
  Biotin biosynthesis, pimeloyl-ACP/CoA => biotin (M00123)
  Pimeloyl-ACP biosynthesis, BioC-BioH pathway, malonyl-ACP => pimeloyl-ACP (M00572)
